Protein lipoylation via exogenous pathway in Millerozyma farinosa CBS 7064

Class: Protein modification. Proteins placed by automatic annotation (unreviewed entries).

Other members. Genes: Piso0_000802 (GNLVRS01_PISO0D04447g, G8YQ38), Piso0_000802 (GNLVRS01_PISO0C04336g, G8YRJ8)
